Pathway: Pentose phosphate pathway - Arenibacter antarcticus
KEGG pathway aanr00030
Organism: Arenibacter antarcticus (Prokaryotes > Bacteria > Bacteroidota > Arenibacter)
Genes are placed on KEGG's reference pathway by orthology. The organism may not use every step.
Only part of this genome's gene assignments is listed here.
Class: Metabolism > Carbohydrate metabolism

[Pentose phosphate pathway (Pentose phosphate cycle) (module M00004, complete in this genome)]
(1) beta-D-Glucose 6-phosphate => D-Glucono-1,5-lactone 6-phosphate. beta-D-Glucose 6-phosphate + NADP+ <=> D-Glucono-1,5-lactone 6-phosphate + NADPH + H+ (R02736, EC 1.1.1.363, 1.1.1.49). Catalysed by glucose-6-phosphate 1-dehydrogenase: zwf (KCTC52924_00073). Alternatively: beta-D-Glucose 6-phosphate + NAD+ <=> D-Glucono-1,5-lactone 6-phosphate + NADH + H+ (R10907, EC 1.1.1.363). Catalysed by glucose-6-phosphate 1-dehydrogenase: zwf.
(2) D-Glucono-1,5-lactone 6-phosphate => 6-Phospho-D-gluconate. D-Glucono-1,5-lactone 6-phosphate + H2O <=> 6-Phospho-D-gluconate (R02035, EC 3.1.1.31). Catalysed by 6-phosphogluconolactonase: pgl (KCTC52924_00072).
(3) 6-Phospho-D-gluconate => D-Ribulose 5-phosphate. 6-Phospho-D-gluconate + NADP+ <=> D-Ribulose 5-phosphate + CO2 + NADPH + H+ (R01528, EC 1.1.1.44). Catalysed by 6-phosphogluconate dehydrogenase: gndA (KCTC52924_00074). Alternatively: 6-Phospho-D-gluconate + NAD+ <=> D-Ribulose 5-phosphate + CO2 + NADH + H+ (R10221, EC 1.1.1.343). Catalysed by 6-phosphogluconate dehydrogenase: gndA.
(4) D-Ribulose 5-phosphate <=> D-Xylulose 5-phosphate (R01529, EC 5.1.3.1). Catalysed by ribulose-phosphate 3-epimerase: rpe (KCTC52924_02182).
(5) From the product of step 3: D-Ribulose 5-phosphate <=> D-Ribose 5-phosphate. D-Ribose 5-phosphate <=> D-Ribulose 5-phosphate (R01056, EC 5.3.1.6). Catalysed by ribose 5-phosphate isomerase A: rpiA (KCTC52924_00087); ribose 5-phosphate isomerase B: ywlF (KCTC52924_01344).
(6) D-Ribose 5-phosphate + D-Xylulose 5-phosphate <=> Sedoheptulose 7-phosphate + D-Glyceraldehyde 3-phosphate. Sedoheptulose 7-phosphate + D-Glyceraldehyde 3-phosphate <=> D-Ribose 5-phosphate + D-Xylulose 5-phosphate (R01641, EC 2.2.1.1). Catalysed by transketolase: aptA (KCTC52924_00309), aptB (KCTC52924_00310).
(7) Sedoheptulose 7-phosphate + D-Glyceraldehyde 3-phosphate <=> D-Erythrose 4-phosphate + D-Fructose 6-phosphate (R08575, EC 2.2.1.2). Catalysed by transaldolase: tal (KCTC52924_03911).
(8) D-Erythrose 4-phosphate + D-Xylulose 5-phosphate <=> D-Fructose 6-phosphate + D-Glyceraldehyde 3-phosphate. D-Fructose 6-phosphate + D-Glyceraldehyde 3-phosphate <=> D-Erythrose 4-phosphate + D-Xylulose 5-phosphate (R01067, EC 2.2.1.1). Catalysed by transketolase: aptA, aptB.
(9) D-Fructose 6-phosphate <=> alpha-D-Glucose 6-phosphate. alpha-D-Glucose 6-phosphate <=> D-Fructose 6-phosphate (R13199, EC 5.3.1.9). Catalysed by glucose-6-phosphate isomerase: pgi (KCTC52924_01570).
(10) alpha-D-Glucose 6-phosphate <=> beta-D-Glucose 6-phosphate (R02739, EC 5.3.1.9). Catalysed by glucose-6-phosphate isomerase: pgi.

[Formaldehyde assimilation, ribulose monophosphate pathway (module M00345, complete in this genome)]
(1) D-Ribulose 5-phosphate + Formaldehyde <=> D-arabino-Hex-3-ulose 6-phosphate (R05338, EC 4.1.2.43). Catalysed by 3-hexulose-6-phosphate synthase: rmpA (KCTC52924_02721), hxlA (KCTC52924_02820).
(2) D-arabino-Hex-3-ulose 6-phosphate <=> D-Fructose 6-phosphate (R05339, EC 5.3.1.27). Catalysed by 6-phospho-3-hexuloisomerase: rmpB (KCTC52924_02720).
(3) D-Fructose 6-phosphate => D-Fructose 1,6-bisphosphate. ATP + D-Fructose 6-phosphate <=> ADP + D-Fructose 1,6-bisphosphate (R00756, EC 2.7.1.11). Catalysed by 6-phosphofructokinase 1: pfkA (KCTC52924_02884).
(4) D-Fructose 1,6-bisphosphate <=> D-Glyceraldehyde 3-phosphate. D-Fructose 1,6-bisphosphate <=> Glycerone phosphate + D-Glyceraldehyde 3-phosphate (R01068, EC 4.1.2.13). Catalysed by fructose-bisphosphate aldolase, class II: fda (KCTC52924_00825); fructose-bisphosphate aldolase, class I: fbaB (KCTC52924_03576).

[Further reactions]
- 2-Dehydro-3-deoxy-6-phospho-D-gluconate <=> D-Glyceraldehyde 3-phosphate + Pyruvate (R05605, EC 4.1.2.14). Catalysed by 2-dehydro-3-deoxyphosphogluconate aldolase / (4S)-4-hydroxy-2-oxoglutarate aldolase: kdgA (KCTC52924_02864).
- D-Ribose 5-phosphate <=> 5-Phospho-alpha-D-ribose 1-diphosphate. ATP + D-Ribose 5-phosphate <=> AMP + 5-Phospho-alpha-D-ribose 1-diphosphate (R01049, EC 2.7.6.1). Catalysed by ribose-phosphate pyrophosphokinase: prs_1 (KCTC52924_00907), prs_3 (KCTC52924_03582).
- 2-Dehydro-3-deoxy-D-gluconate => 2-Dehydro-3-deoxy-6-phospho-D-gluconate. ATP + 2-Dehydro-3-deoxy-D-gluconate <=> ADP + 2-Dehydro-3-deoxy-6-phospho-D-gluconate (R01541, EC 2.7.1.45). Catalysed by 2-dehydro-3-deoxygluconokinase: iolC_2 (KCTC52924_02865).
- D-Glyceraldehyde 3-phosphate => 3-Phospho-D-glycerate. D-Glyceraldehyde 3-phosphate + NADP+ + H2O <=> 3-Phospho-D-glycerate + NADPH + H+ (R01058, EC 1.2.1.9). Catalysed by glyceraldehyde-3-phosphate dehydrogenase (NADP+): gapN (KCTC52924_03783).
- D-Fructose 1,6-bisphosphate => D-Fructose 6-phosphate. D-Fructose 1,6-bisphosphate + H2O <=> D-Fructose 6-phosphate + Orthophosphate (R00762, EC 3.1.3.11). Catalysed by fructose-1,6-bisphosphatase I: fbp (KCTC52924_00887).
- alpha-D-Glucose 6-phosphate <=> beta-D-Fructose 6-phosphate (R02740, EC 5.3.1.9). Catalysed by glucose-6-phosphate isomerase: pgi.
- D-Gluconic acid => 6-Phospho-D-gluconate. ATP + D-Gluconic acid <=> ADP + 6-Phospho-D-gluconate (R01737, EC 2.7.1.12). Catalysed by gluconokinase: gntK (KCTC52924_03939).
- D-Glucono-1,5-lactone => D-Gluconic acid. D-Glucono-1,5-lactone + H2O <=> D-Gluconic acid (R01519, EC 3.1.1.17). Catalysed by gluconolactonase: gnl (KCTC52924_02475).
- alpha-D-Ribose 1-phosphate <=> D-Ribose 5-phosphate (R01057, EC 5.4.2.2). Catalysed by phosphoglucomutase: pgcA (KCTC52924_03815).
- beta-D-Glucose <=> D-Glucono-1,5-lactone. beta-D-Glucose + NAD+ <=> D-Glucono-1,5-lactone + NADH + H+ (R01520, EC 1.1.1.47). Catalysed by glucose 1-dehydrogenase: gdh (KCTC52924_03059).
- beta-D-Glucose <=> D-Glucono-1,5-lactone. beta-D-Glucose + NADP+ <=> D-Glucono-1,5-lactone + NADPH + H+ (R01521, EC 1.1.1.47). Catalysed by glucose 1-dehydrogenase: gdh.
- 2-Deoxy-D-ribose 5-phosphate <=> D-Glyceraldehyde 3-phosphate. 2-Deoxy-D-ribose 5-phosphate <=> D-Glyceraldehyde 3-phosphate + Acetaldehyde (R01066, EC 4.1.2.4). Catalysed by deoxyribose-phosphate aldolase: deoC (KCTC52924_00595).

[Modules complete in this genome]
- Formaldehyde assimilation, ribulose monophosphate pathway (M00345)
- Pentose phosphate pathway (Pentose phosphate cycle) (M00004)
- PRPP biosynthesis, ribose-5P => PRPP (M00005)
- Pentose phosphate pathway, oxidative phase, glucose-6P => ribulose-5P (M00006)
- Pentose phosphate pathway, non-oxidative phase, fructose-6P => ribose-5P (M00007)
- Galacturonate degradation, bacteria, galacturonate => pyruvate + glyceraldehyde-3P (M00631)
- Pentose phosphate pathway, archaea, fructose-6P => ribose-5P (M00580)
